Amino acid metabolism > biosynthesis > aspartate family > aspartate-derived amino acids > methionine > transsulfuration pathway
Capsicum annuum, MapMan bin assignment (PLAZA 5.0)

Identifier: 4.1.2.2.6.1
Parent bin: Amino acid metabolism > biosynthesis > aspartate family > aspartate-derived amino acids > methionine
Child terms with annotated genes: Amino acid metabolism > biosynthesis > aspartate family > aspartate-derived amino acids > methionine > transsulfuration pathway > cystathionine gamma-synthase (2); Amino acid metabolism > biosynthesis > aspartate family > aspartate-derived amino acids > methionine > transsulfuration pathway > cystathionine beta-lyase (1)

Amino acid metabolism > biosynthesis > aspartate family > aspartate-derived amino acids > methionine > transsulfuration pathway > cystathionine gamma-synthase (2):
- CAN.G127.23
- CAN.G979.1

Amino acid metabolism > biosynthesis > aspartate family > aspartate-derived amino acids > methionine > transsulfuration pathway > cystathionine beta-lyase (1):
CAN.G641.73
